Organism: Xianfuyuplasma coldseepsis zrk13, genome GCF_014023125.1 (Mycoplasmota); 7 of 27 orthologous groups of one pathway present.

- GspE, Type II secretion system/type IV pilus assembly ATPase GspE/PulE/PilB (COG2804): G4Z02_RS09280 (WP_258877743.1, 562 aa)
- GspF, Type II secretion system/type IV pilus membrane platform protein GspF/PulF/PilC (COG1459): G4Z02_RS09275 (WP_258877742.1, 406 aa)
- GspL, Type II secretion system/type IV pilus alignment protein GspL/PulL/PilM (COG4972): G4Z02_RS09260 (WP_258877739.1, 313 aa)
- GspO, Type II secretion system/type IV prepilin peptidase GspO/PulO/PilD (COG1989): G4Z02_RS09265 (WP_258877740.1, 254 aa)
- GspO, Type II secretion system/type IV prepilin peptidase GspO/PulO/PilD (COG2165): G4Z02_RS09290 (WP_258877745.1, 194 aa)
- PilJ, PilJ domain of type IV pilus chemoreceptor PilJ (COG6004): G4Z02_RS02625 (WP_258878310.1, 628 aa)
- PilW, Type IV pilus minor pilin/pseudopilin PilW (COG4966): G4Z02_RS09295 (WP_258877746.1, 207 aa)
Not found in this genome: EpsS (COG6003), FimT (COG4970), GspC (COG3031), GspD (COG1450), GspM (COG3166), GspN (COG6001), GspS (COG6002), ComE (COG4796), PulJ (COG4795), PilO (COG3167), FimV (COG3170), PilA (COG4969), PilE (COG4968), PilF (COG3063), PilT (COG2805), PilV (COG4967), PilX (COG4726), PilY1 (COG3419), PilX2 (COG6006), PilY2 (COG6005)

Pathway or system: Type II secretion/Type IV pili.
